Organism: Schrenkiella parvula
Source: MapMan bin assignment (PLAZA 5.0)

Transsulfuration pathway (3):
Sp3g01000, Sp5g05530, Sp6g28740

L-homocysteine S-methyltransferase activities (3):
Sp3g02760, Sp6g23540, Sp6g26350

S-methylmethionine cycle (4):
Sp2g15140, Sp5g00280, Sp3g20460, Sp6g11200

Salvage pathway (8):
Sp1g36700, Sp3g24270, Sp2g08650, Sp6g15910, Sp7g12805, Sp7g37020, Sp7g12810, Sp7g32610

MapMan bin: Amino acid metabolism > biosynthesis > aspartate family > aspartate-derived amino acids > methionine
Identifier: 4.1.2.2.6
Parent bin: Amino acid metabolism > biosynthesis > aspartate family > aspartate-derived amino acids
Child terms with annotated genes: Amino acid metabolism > biosynthesis > aspartate family > aspartate-derived amino acids > methionine > transsulfuration pathway (3); Amino acid metabolism > biosynthesis > aspartate family > aspartate-derived amino acids > methionine > L-homocysteine S-methyltransferase activities (3); Amino acid metabolism > biosynthesis > aspartate family > aspartate-derived amino acids > methionine > S-methylmethionine cycle (4); Amino acid metabolism > biosynthesis > aspartate family > aspartate-derived amino acids > methionine > salvage pathway (8)
